Organism: Candidatus Rickettsiella isopodorum. Proteins placed by automatic annotation (unreviewed entries).

Member: anhydro-N-acetylmuramic acid kinase (EC 2.7.1.170). Genes: anmK (A1D18_03360, A0A1J8P5S8)
  1,6-anhydro-N-acetyl-beta-muramate + ATP + H2O = N-acetyl-D-muramate 6-phosphate + ADP + H(+) [RHEA:24952]
Member: UDP-N-acetylmuramate L-alanyl-gamma-D-glutamyl-meso-2,6-diaminoheptanedioate ligase (EC 6.3.2.45). Genes: mpl (A1D18_05160, A0A1J8P5J5)
  UDP-N-acetyl-alpha-D-muramate + L-alanyl-gamma-D-glutamyl-meso-2,6-diaminopimelate + ATP = UDP-N-acetyl-alpha-D-muramoyl-L-alanyl-gamma-D-glutamyl-meso-2,6-diaminopimelate + ADP + phosphate + H(+) [RHEA:29563]
Other members. Genes: nagZ (A1D18_01020, A0A1J8NKN2)

Pathway: peptidoglycan recycling (cell wall biogenesis) in Candidatus Rickettsiella isopodorum.
